Protein modification > glycosylation > N-linked glycosylation > dolichol-phosphate biosynthesis > polyprenol reductase (PPRD)
Olea europaea, MapMan bin assignment (PLAZA 5.0)

Identifier: 18.1.1.1.1
Parent bin: Protein modification > glycosylation > N-linked glycosylation > dolichol-phosphate biosynthesis

Genes assigned to this bin (1):
- Oeu060416.1
